Organism: Lolium perenne
Source: MapMan bin assignment (PLAZA 5.0)

Subgroup 1 (22):
V3.Lp_chr3_0G17046 V3.Lp_chr4_0G16260 V3.Lp_chr6_0G2728 V3.Lp_chr2_0G18018 V3.Lp_chr6_0G10460 V3.Lp_chr6_0G9946 V3.Lp_chr1_0G17518 V3.Lp_chr7_0.1G11032 V3.Lp_chr3_0G22908 V3.Lp_chr2_0G24088 V3.Lp_chr3_0G7062 V3.Lp_chr1_0G18138 V3.Lp_scaffold_291G48 V3.Lp_chr5_0G2286 V3.Lp_chr7_0.1G3834 V3.Lp_chr1_0G8618 V3.Lp_chr3_0G14536 V3.Lp_chr3_0G19862 V3.Lp_chr2_0G23478 V3.Lp_chr6_0G4618 V3.Lp_chr5_0G5812 V3.Lp_chr7_0.1G11228

Subgroup 2 (18):
V3.Lp_chr4_0G11406, V3.Lp_chr6_0G1936, V3.Lp_chr7_0.1G1962, V3.Lp_chr1_0G15432, V3.Lp_chr4_0G4000, V3.Lp_chr4_0G24966, V3.Lp_chr1_0G13066, V3.Lp_chr3_0G6942, V3.Lp_chr1_0G13068, V3.Lp_chr4_0G9684, V3.Lp_chr1_0G13070, V3.Lp_chr5_0G8596, V3.Lp_chr1_0G13054, V3.Lp_chr4_0G17994, V3.Lp_chr1_0G14318, V3.Lp_chr7_0.1G2194, V3.Lp_chr3_0G16398, V3.Lp_chr4_0G18106

Subgroup 3 (11):
V3.Lp_chr3_0G15192, V3.Lp_chr4_0G27680, V3.Lp_chr7_0.1G140, V3.Lp_chr3_0G4380, V3.Lp_chr3_0G4374, V3.Lp_chr5_0G1804, V3.Lp_chr5_0G7540, V3.Lp_chr1_0G10320, V3.Lp_chr2_0G218, V3.Lp_chr6_0G13598, V3.Lp_chr4_0G12386

Subgroup 4 (2):
V3.Lp_chr2_0G6804, V3.Lp_chr2_0G3140

Subgroup 5 (4):
V3.Lp_chr2_0G24398 V3.Lp_chr3_0G15830 V3.Lp_chr3_0G22314 V3.Lp_chr7_0.1G8196

MapMan bin: RNA biosynthesis > transcriptional regulation > B3  transcription factor superfamily
Identifier: 15.5.5
Parent bin: RNA biosynthesis > transcriptional regulation
Child terms with annotated genes: RNA biosynthesis > transcriptional regulation > B3  transcription factor superfamily > transcription factor (ARF) (22); RNA biosynthesis > transcriptional regulation > B3  transcription factor superfamily > transcription factor (REM) (18); RNA biosynthesis > transcriptional regulation > B3  transcription factor superfamily > transcription factor (RAV/NGATHA) (11); RNA biosynthesis > transcriptional regulation > B3  transcription factor superfamily > transcription factor (LAV-VAL) (2); RNA biosynthesis > transcriptional regulation > B3  transcription factor superfamily > transcription factor (LAV-ABI3) (4)
